Organism: Octopus sinensis. Proteins placed by automatic annotation (unreviewed entries).

Sub-pathway: glutathione from L-cysteine and L-glutamate
Step 1 of 2: glutamate--cysteine ligase (EC 6.3.2.2). Genes: LOC115210718 (A0A6P7SAS3), LOC115225550 (A0A6P7TKD3), LOC115225855 (A0A6P7TLC8), LOC115227805 (A0A6P7TRI7), LOC115225878 (A0A6P7TS50), LOC115225757 (A0A6P7TT92), LOC115225899 (A0A6P7TVC0), LOC118761279 (A0A7E6EH76), LOC115229439 (A0A7E6EJF7), LOC115225695 (A0A7E6FRV8), LOC118768329 (A0A7E6FRY5), LOC115225693 (A0A7E6FUI2)
  L-cysteine + L-glutamate + ATP = gamma-L-glutamyl-L-cysteine + ADP + phosphate + H(+) [RHEA:13285]
Step 2 of 2: glutathione synthase (EC 6.3.2.3). Genes: LOC115229397 (A0A6P7U082)
  gamma-L-glutamyl-L-cysteine + glycine + ATP = glutathione + ADP + phosphate + H(+) [RHEA:13557]

Not placed at a step:
Other members. Genes: LOC115211101 (A0A6P7SBV4), LOC115223151 (A0A6P7TE52)

Pathway: glutathione biosynthesis (sulfur metabolism) in Octopus sinensis.
